# Arachidonic acid metabolism - Prunus mume (Japanese apricot)
KEGG pathway pmum00590
Organism: Prunus mume (Japanese apricot) (Eukaryotes > Plants > Eudicots > Rose family)
The steps and any description are KEGG's general ones. This genome's genes are matched to them by orthology.
Class: Metabolism > Lipid metabolism

Reactions:
- Phosphatidylcholine <=> Arachidonate. Phosphatidylcholine + H2O <=> 1-Acyl-sn-glycero-3-phosphocholine + Arachidonate (R01317, EC 3.1.1.4). Catalysed by secretory phospholipase A2: PLA2-ALPHA (103323589); TAG lipase / steryl ester hydrolase / phospholipase A2 / LPA acyltransferase: SDP1 (103339243).
- Prostaglandin H2 <=> Prostaglandin E2 (R02265, EC 5.3.99.3). Catalysed by microsomal prostaglandin-E synthase 2: 103321222, 103338692.
- Prostaglandin E2 => Prostaglandin F2alpha. Prostaglandin F2alpha + NADP+ <=> Prostaglandin E2 + NADPH + H+ (R02581, EC 1.1.1.184, 1.1.1.189). Catalysed by carbonyl reductase 1: 103323393, 103344208.
- Leukotriene A4 => Leukotriene B4. Leukotriene A4 + H2O <=> Leukotriene B4 (R03057, EC 3.3.2.6). Catalysed by leukotriene-A4 hydrolase: LOC103332425 (103332425).
- Leukotriene C4 => Leukotriene D4. Leukotriene C4 + H2O <=> Leukotriene D4 + L-Glutamate (R09875, EC 3.4.19.14). Catalysed by gamma-glutamyltranspeptidase / glutathione hydrolase / leukotriene-C4 hydrolase: GGT1 (103333422), GGT4 (103340790).
